Organism: Zea mays Ki11
Source: MaizeGDB_E2P2_Ki11 E2P2 pathway table (computationally predicted pathway/genome database)

Reactions in order:
1. linoleate + dioxygen => (9S)-HPODE (EC 1.13.11.58)
   enzyme: linoleate 9S-lipoxygenase, encoded by Zm00030ab054210, Zm00030ab054230, Zm00030ab054250, Zm00030ab067540, Zm00030ab134310, Zm00030ab145040, Zm00030ab145070, Zm00030ab217990
2. (9S)-HPODE => colneleate + H2O (EC 4.2.1.121)
   no enzyme is linked to this step in the database
3. α-linolenate + dioxygen => 9(S)-HPOTE (EC 1.13.11)
   no enzyme is linked to this step in the database
4. 9(S)-HPOTE => colnelenate + H2O (EC 4.2.1.121)
   no enzyme is linked to this step in the database

Genes (8): Zm00030ab054210, Zm00030ab054230, Zm00030ab054250, Zm00030ab067540, Zm00030ab134310, Zm00030ab145040, Zm00030ab145070, Zm00030ab217990

Pathway name: divinyl ether biosynthesis I

Identifier: PWY-5406
Synonyms: divinyl ether biosynthesis I,9-lipoxygenase and divinyl ether synthase pathway,9-LOX and DES pathway; colneleate biosynthesis; colnelenate biosynthesis
Pathway class: Divinyl Ether Biosynthesis; Metabolic Clusters
Expected taxonomic range: Viridiplantae
Expected taxonomic range: Viridiplantae
References: PMID 11060314, 17085514, 11696374

Summary (from the reference record of this pathway):
Colneleic acid and colnelenic acid are divinyl ethers derived from linoleic acid and linolenic acid by the concerted activities of 9-lipoxygenase (9-LOX) and 9-divinyl ether synthase (9-DES). The divinyl ethers act in vitro as antimicrobials. 9-DES activity has only been reported in a few solanaceae species including tomato, potato and tobacco. The potato and tobacco 9-LOX and 9-DES gene expressions are strongly induced by oomycete pathogens (reviewed in[PMID 17085514]).
